L-asparagine biosynthesis in Helcococcus kunzii ATCC 51366

Class: Amino-acid biosynthesis. Proteins placed by automatic annotation (unreviewed entries).

Sub-pathway: L-asparagine from L-aspartate (ammonia route)
Step 1 of 1: aspartate--ammonia ligase (EC 6.3.1.1). Genes: asnA (HMPREF9709_01070, H3NP09)
  L-aspartate + NH4(+) + ATP = L-asparagine + AMP + diphosphate + H(+) [RHEA:11372]
